Organism: Oceanospirillum sediminis. Proteins placed by automatic annotation (unreviewed entries).

Member: thymidylate synthase (EC 2.1.1.45). Genes: thyA (H4O21_16740, A0A839IUA1)
  dUMP + (6R)-5,10-methylene-5,6,7,8-tetrahydrofolate = 7,8-dihydrofolate + dTMP [RHEA:12104]

Pathway: dTTP biosynthesis (pyrimidine metabolism) in Oceanospirillum sediminis.
